AMP biosynthesis via salvage pathway in Slackia piriformis YIT 12062

Class: Purine metabolism. Proteins placed by automatic annotation (unreviewed entries).

Sub-pathway: AMP from ADP
Step 1 of 1: adenylate kinase (EC 2.7.4.3). Genes: adk (HMPREF9451_00242, K0YMV7)
  AMP + ATP = 2 ADP [RHEA:12973]

Sub-pathway: AMP from adenine
Step 1 of 1: adenine phosphoribosyltransferase (EC 2.4.2.7). Genes: apt (HMPREF9451_00782, K0YLI9)
  AMP + diphosphate = 5-phospho-alpha-D-ribose 1-diphosphate + adenine [RHEA:16609]
